PRXL2A
Organism: Homo sapiens
Evidence: text mining, prediction, high-throughput screens or automatic expansion of pathway diagrams; not curated as such by hand
Identifier: Q9BRX8
Protein name: Peroxiredoxin-like 2A

Text-mined or predicted regulation:
Transcription factors without a cited paper, each regulates transcription of PRXL2A: CEBPA [ARACNe-GTEx, PAZAR, DoRothEA confidence D]; CTCF, E2F1, EGR1, ESR1, FOXA1, GATA2, GATA3, MITF, PRDM14, STAT1, TFAP2C, TP53 [PAZAR, DoRothEA confidence D]; HNF4A [HOCOMOCO, PAZAR, DoRothEA confidence C]; POU2F2 [ENCODE-distal]; SREBF1 [ENCODE-proximal]